# signalling

Organism: Chlamydomonas reinhardtii
Source: MapMan bin assignment (MapMan 3, JGI v5.5)

signalling > G-proteins;minor CHO metabolism (67):
CHLRE_01g047550v5, CHLRE_02g077700v5, CHLRE_02g141506v5, CHLRE_02g144350v5, CHLRE_03g154150v5, CHLRE_03g165000v5, CHLRE_03g172150v5, CHLRE_03g172250v5, CHLRE_03g173400v5, CHLRE_03g174000v5, CHLRE_03g189250v5, CHLRE_03g191050v5, CHLRE_03g195700v5, CHLRE_03g204353v5, CHLRE_06g251350v5, CHLRE_06g252450v5, CHLRE_06g262850v5, CHLRE_06g267900v5, CHLRE_06g278139v5, CHLRE_06g301050v5, CHLRE_06g304750v5, CHLRE_06g307350v5, CHLRE_06g311900v5, CHLRE_07g315350v5, CHLRE_07g326350v5,
CHLRE_07g328400v5, CHLRE_07g340050v5, CHLRE_08g375200v5, CHLRE_08g384200v5, CHLRE_09g386900v5, CHLRE_09g388467v5, CHLRE_09g390319v5, CHLRE_09g390763v5, CHLRE_09g394450v5, CHLRE_09g396846v5, CHLRE_10g433100v5, CHLRE_10g459500v5, CHLRE_10g459800v5, CHLRE_10g461400v5, CHLRE_11g467610v5, CHLRE_11g468300v5, CHLRE_11g468377v5, CHLRE_11g479250v5, CHLRE_11g482900v5, CHLRE_12g486400v5, CHLRE_12g517400v5, CHLRE_12g533050v5, CHLRE_12g537750v5, CHLRE_12g560150v5, CHLRE_13g562150v5,
CHLRE_13g577800v5, CHLRE_14g616600v5, CHLRE_15g641800v5, CHLRE_16g658450v5, CHLRE_16g663050v5, CHLRE_16g665650v5, CHLRE_16g675301v5, CHLRE_16g676200v5, CHLRE_16g678400v5, CHLRE_16g680944v5, CHLRE_16g681238v5, CHLRE_16g691500v5, CHLRE_17g722350v5, CHLRE_17g727450v5, CHLRE_17g737050v5, CHLRE_17g747347v5, CHLRE_19g751347v5

signalling > MAP kinases;minor CHO metabolism (18):
- CHLRE_01g010000v5 (uncharacterized protein)
- CHLRE_01g040200v5 (uncharacterized protein)
- CHLRE_02g090700v5 (uncharacterized protein)
- CHLRE_02g103900v5 (uncharacterized protein)
- CHLRE_03g194100v5 (uncharacterized protein)
- CHLRE_08g364862v5 (uncharacterized protein)
- CHLRE_08g373300v5 (uncharacterized protein)
- CHLRE_08g384900v5 (uncharacterized protein)
- CHLRE_08g385050v5 (uncharacterized protein)
- CHLRE_09g393550v5 (uncharacterized protein)
- CHLRE_12g508900v5 (uncharacterized protein)
- CHLRE_12g509000v5 (uncharacterized protein)
- CHLRE_12g509001v5 (uncharacterized protein)
- CHLRE_12g530000v5 (uncharacterized protein)
- CHLRE_13g607300v5 (uncharacterized protein)
- CHLRE_15g635700v5 (uncharacterized protein)
- CHLRE_16g687400v5 (uncharacterized protein)
- CHLRE_17g745447v5 (uncharacterized protein)

signalling > calcium;protein (9):
- CHLRE_01g036650v5 (uncharacterized protein)
- CHLRE_01g009500v5 (uncharacterized protein)
- CHLRE_06g260600v5 (uncharacterized protein)
- CHLRE_12g527000v5 (uncharacterized protein)
- CHLRE_06g265550v5 (uncharacterized protein)
- CHLRE_01g036700v5 (uncharacterized protein)
- CHLRE_01g003524v5 (uncharacterized protein)
- CHLRE_09g401182v5 (uncharacterized protein)
- CHLRE_08g382800v5 (uncharacterized protein)

signalling > unspecified (11):
CHLRE_05g232500v5, CHLRE_05g233650v5, CHLRE_07g319650v5, CHLRE_08g373200v5, CHLRE_09g399663v5, CHLRE_10g457450v5, CHLRE_11g469500v5, CHLRE_13g586650v5, CHLRE_13g586700v5, CHLRE_13g587550v5, CHLRE_16g655100v5

signalling > phosphinositides (16):
- CHLRE_01g009300v5 (uncharacterized protein)
- CHLRE_01g018400v5 (uncharacterized protein)
- CHLRE_03g182100v5 (uncharacterized protein)
- CHLRE_05g245550v5 (uncharacterized protein)
- CHLRE_06g249950v5 (uncharacterized protein)
- CHLRE_06g270200v5 (uncharacterized protein)
- CHLRE_06g304650v5 (uncharacterized protein)
- CHLRE_07g328350v5 (uncharacterized protein)
- CHLRE_09g400478v5 (uncharacterized protein)
- CHLRE_12g521550v5 (uncharacterized protein)
- CHLRE_12g523050v5 (uncharacterized protein)
- CHLRE_13g567363v5 (uncharacterized protein)
- CHLRE_16g688650v5 (uncharacterized protein)
- CHLRE_16g690450v5 (uncharacterized protein)
- CHLRE_17g720500v5 (uncharacterized protein)
- CHLRE_17g720528v5 (uncharacterized protein)

signalling > G-proteins (4):
- CHLRE_07g353200v5 (uncharacterized protein)
- CHLRE_09g395600v5 (uncharacterized protein)
- CHLRE_16g674964v5 (uncharacterized protein)
- CHLRE_17g715400v5 (uncharacterized protein)

signalling > MAP kinases;protein (76):
CHLRE_01g014500v5, CHLRE_01g016570v5, CHLRE_01g024550v5, CHLRE_01g024650v5, CHLRE_01g024750v5, CHLRE_01g024800v5, CHLRE_01g036900v5, CHLRE_01g040150v5, CHLRE_01g043850v5, CHLRE_02g098550v5, CHLRE_02g102650v5, CHLRE_02g102900v5, CHLRE_02g104450v5, CHLRE_02g110850v5, CHLRE_02g111550v5, CHLRE_02g117050v5, CHLRE_02g117813v5, CHLRE_02g141806v5, CHLRE_02g141946v5, CHLRE_03g144264v5, CHLRE_03g159016v5, CHLRE_03g159150v5, CHLRE_03g160350v5, CHLRE_03g160900v5, CHLRE_03g166750v5,
CHLRE_03g176400v5, CHLRE_05g236000v5, CHLRE_06g249150v5, CHLRE_06g267650v5, CHLRE_06g293300v5, CHLRE_06g302800v5, CHLRE_06g303150v5, CHLRE_06g310100v5, CHLRE_07g319350v5, CHLRE_07g319850v5, CHLRE_07g320050v5, CHLRE_07g346550v5, CHLRE_07g349000v5, CHLRE_09g387950v5, CHLRE_09g389600v5, CHLRE_09g389650v5, CHLRE_09g393650v5, CHLRE_09g404050v5, CHLRE_09g405900v5, CHLRE_10g424700v5, CHLRE_10g436100v5, CHLRE_10g445700v5, CHLRE_10g462350v5, CHLRE_11g483000v5, CHLRE_11g483100v5,
CHLRE_12g484800v5, CHLRE_12g490800v5, CHLRE_12g514650v5, CHLRE_12g544400v5, CHLRE_12g547200v5, CHLRE_12g551250v5, CHLRE_12g560350v5, CHLRE_13g563300v5, CHLRE_13g563733v5, CHLRE_13g565200v5, CHLRE_13g567200v5, CHLRE_13g576600v5, CHLRE_13g604350v5, CHLRE_14g625050v5, CHLRE_16g654850v5, CHLRE_16g654900v5, CHLRE_16g666300v5, CHLRE_16g679893v5, CHLRE_16g681802v5, CHLRE_16g692228v5, CHLRE_16g694550v5, CHLRE_16g695218v5, CHLRE_17g713025v5, CHLRE_17g736250v5, CHLRE_17g741900v5,
CHLRE_17g742400v5

signalling > in sugar and nutrient physiology (39):
CHLRE_03g204689v5, CHLRE_16g664150v5, CHLRE_07g320750v5, CHLRE_02g114100v5, CHLRE_07g320700v5, CHLRE_13g590600v5, CHLRE_14g617700v5, CHLRE_02g119850v5, CHLRE_05g241750v5, CHLRE_02g109100v5, CHLRE_07g357350v5, CHLRE_16g664200v5, CHLRE_01g015200v5, CHLRE_02g143350v5, CHLRE_06g252300v5, CHLRE_12g489900v5, CHLRE_12g499250v5, CHLRE_11g468100v5, CHLRE_07g342350v5, CHLRE_06g289400v5, CHLRE_11g467673v5, CHLRE_14g617750v5, CHLRE_12g509550v5, CHLRE_13g603000v5, CHLRE_02g143400v5,
CHLRE_05g236650v5, CHLRE_10g454900v5, CHLRE_12g559400v5, CHLRE_06g278451v5, CHLRE_02g143500v5, CHLRE_09g389875v5, CHLRE_13g567400v5, CHLRE_02g091950v5, CHLRE_02g141786v5, CHLRE_13g605100v5, CHLRE_05g237800v5, CHLRE_12g499300v5, CHLRE_12g525650v5, CHLRE_14g617650v5

signalling > calcium;minor CHO metabolism (32):
- CHLRE_01g031300v5 (uncharacterized protein)
- CHLRE_01g038400v5 (uncharacterized protein)
- CHLRE_01g044600v5 (uncharacterized protein)
- CHLRE_01g044650v5 (uncharacterized protein)
- CHLRE_01g048650v5 (uncharacterized protein)
- CHLRE_02g074370v5 (uncharacterized protein)
- CHLRE_02g106650v5 (uncharacterized protein)
- CHLRE_02g110350v5 (uncharacterized protein)
- CHLRE_02g114750v5 (uncharacterized protein)
- CHLRE_02g145500v5 (uncharacterized protein)
- CHLRE_03g144484v5 (uncharacterized protein)
- CHLRE_03g150300v5 (uncharacterized protein)
- CHLRE_03g153150v5 (uncharacterized protein)
- CHLRE_03g169100v5 (uncharacterized protein)
- CHLRE_03g178350v5 (uncharacterized protein)
- CHLRE_03g202950v5 (uncharacterized protein)
- CHLRE_03g208721v5 (uncharacterized protein)
- CHLRE_03g210177v5 (uncharacterized protein)
- CHLRE_04g217950v5 (uncharacterized protein)
- CHLRE_06g260950v5 (uncharacterized protein)
- CHLRE_07g328900v5 (uncharacterized protein)
- CHLRE_07g348450v5 (uncharacterized protein)
- CHLRE_07g357900v5 (uncharacterized protein)
- CHLRE_10g418900v5 (uncharacterized protein)
- CHLRE_12g499350v5 (uncharacterized protein)
- CHLRE_13g564500v5 (uncharacterized protein)
- CHLRE_13g571700v5 (uncharacterized protein)
- CHLRE_15g639150v5 (uncharacterized protein)
- CHLRE_15g641250v5 (uncharacterized protein)
- CHLRE_17g705000v5 (uncharacterized protein)
- CHLRE_17g725350v5 (uncharacterized protein)
- CHLRE_19g750597v5 (uncharacterized protein)

signalling > receptor kinases (55):
CHLRE_02g092150v5, CHLRE_17g737400v5, CHLRE_12g545950v5, CHLRE_04g231614v5, CHLRE_06g269200v5, CHLRE_03g144324v5, CHLRE_10g427800v5, CHLRE_07g340250v5, CHLRE_07g318551v5, CHLRE_06g311750v5, CHLRE_17g737702v5, CHLRE_09g401850v5, CHLRE_03g183950v5, CHLRE_01g045850v5, CHLRE_17g708950v5, CHLRE_10g462050v5, CHLRE_17g705250v5, CHLRE_07g339900v5, CHLRE_11g467589v5, CHLRE_16g682550v5, CHLRE_02g087800v5, CHLRE_13g584450v5, CHLRE_11g467588v5, CHLRE_12g511950v5, CHLRE_12g491952v5,
CHLRE_12g517600v5, CHLRE_17g737351v5, CHLRE_06g297082v5, CHLRE_03g186800v5, CHLRE_16g689851v5, CHLRE_01g054100v5, CHLRE_17g708901v5, CHLRE_17g696900v5, CHLRE_01g040450v5, CHLRE_03g145167v5, CHLRE_12g517000v5, CHLRE_02g142466v5, CHLRE_16g673450v5, CHLRE_07g339850v5, CHLRE_02g087750v5, CHLRE_12g525300v5, CHLRE_17g737525v5, CHLRE_02g087850v5, CHLRE_01g012950v5, CHLRE_04g216050v5, CHLRE_04g227600v5, CHLRE_17g715200v5, CHLRE_02g104201v5, CHLRE_10g435750v5, CHLRE_19g750647v5,
CHLRE_12g502901v5, CHLRE_09g401800v5, CHLRE_12g554051v5, CHLRE_17g741150v5, CHLRE_13g569550v5

signalling > unspecified;protein (3):
CHLRE_01g009900v5 CHLRE_02g104500v5 CHLRE_07g320350v5

signalling > light (18):
CHLRE_01g002500v5, CHLRE_01g027850v5, CHLRE_01g030800v5, CHLRE_03g181250v5, CHLRE_05g234300v5, CHLRE_05g244800v5, CHLRE_06g269050v5, CHLRE_06g274650v5, CHLRE_06g279350v5, CHLRE_06g295200v5, CHLRE_07g349700v5, CHLRE_11g478240v5, CHLRE_13g575850v5, CHLRE_13g578650v5, CHLRE_14g608350v5, CHLRE_14g608900v5, CHLRE_14g609100v5, CHLRE_17g744497v5

signalling > light;misc (1):
- CHLRE_11g467755v5 (uncharacterized protein)

signalling > lipids (1):
- CHLRE_14g614350v5 (uncharacterized protein)

signalling > MAP kinases;signalling (6):
CHLRE_02g087900v5, CHLRE_02g097500v5, CHLRE_03g144011v5, CHLRE_06g301000v5, CHLRE_09g387023v5, CHLRE_19g751147v5

signalling > G-proteins;protein (3):
CHLRE_06g252200v5 CHLRE_06g275100v5 CHLRE_06g284750v5

signalling > in sugar and nutrient physiology;protein (8):
- CHLRE_12g485600v5 (uncharacterized protein)
- CHLRE_17g707800v5 (uncharacterized protein)
- CHLRE_02g076000v5 (uncharacterized protein)
- CHLRE_04g211600v5 (uncharacterized protein)
- CHLRE_01g037100v5 (uncharacterized protein)
- CHLRE_13g570250v5 (uncharacterized protein)
- CHLRE_06g251050v5 (uncharacterized protein)
- CHLRE_10g457500v5 (uncharacterized protein)

signalling > in sugar and nutrient physiology;minor CHO metabolism (4):
CHLRE_09g387100v5, CHLRE_10g428678v5, CHLRE_12g542569v5, CHLRE_13g585400v5

signalling > phosphinositides;lipid metabolism (1):
- CHLRE_09g388750v5 (uncharacterized protein)

signalling > G-proteins;DNA (1):
- CHLRE_09g397845v5 (uncharacterized protein)

signalling > lipids;stress (2):
- CHLRE_04g221050v5 (uncharacterized protein)
- CHLRE_17g745697v5 (uncharacterized protein)

signalling > G-proteins;misc (1):
CHLRE_05g245950v5

signalling > light;protein (3):
CHLRE_02g079750v5 CHLRE_03g199000v5 CHLRE_13g571200v5

signalling > calcium;signalling (4):
CHLRE_01g034900v5, CHLRE_01g036250v5, CHLRE_03g190050v5, CHLRE_13g592000v5

signalling > unspecified;RNA (2):
CHLRE_12g505800v5, CHLRE_13g591100v5

signalling > light;DNA (3):
- CHLRE_01g030650v5 (uncharacterized protein)
- CHLRE_02g078939v5 (uncharacterized protein)
- CHLRE_12g534550v5 (uncharacterized protein)

signalling > phosphinositides;minor CHO metabolism (3):
CHLRE_02g088750v5, CHLRE_02g100300v5, CHLRE_12g537500v5

signalling > misc;minor CHO metabolism (1):
- CHLRE_02g078858v5 (uncharacterized protein)

signalling > lipids;signalling (1):
CHLRE_01g035500v5

Identifier: 30
Child terms with annotated genes: signalling > G-proteins;minor CHO metabolism (67); signalling > MAP kinases;minor CHO metabolism (18); signalling > calcium;protein (9); signalling > unspecified (11); signalling > phosphinositides (16); signalling > G-proteins (4); signalling > MAP kinases;protein (76); signalling > in sugar and nutrient physiology (39); signalling > calcium;minor CHO metabolism (32); signalling > receptor kinases (55); signalling > unspecified;protein (3); signalling > light (18); signalling > light;misc (1); signalling > lipids (1); signalling > MAP kinases;signalling (6); signalling > G-proteins;protein (3); signalling > in sugar and nutrient physiology;protein (8); signalling > in sugar and nutrient physiology;minor CHO metabolism (4); signalling > phosphinositides;lipid metabolism (1); signalling > G-proteins;DNA (1); signalling > lipids;stress (2); signalling > G-proteins;misc (1); signalling > light;protein (3); signalling > calcium;signalling (4); signalling > unspecified;RNA (2); signalling > light;DNA (3); signalling > phosphinositides;minor CHO metabolism (3); signalling > misc;minor CHO metabolism (1); signalling > lipids;signalling (1)
